EMBL GEMs Martelella mediterranea DSM 17316 MACL11: Amino acids and related molecules
Organism: Martelella mediterranea DSM 17316 MACL11
8 reactions and 5 genes.
The model file names no subsystems; reactions are grouped by the subsystem or pathway that their identifiers have in BiGG, VMH, KEGG or MetaCyc, so a group may be only a fragment of its pathway.

1. Arginase, EC 3.5.3.1
   L-Arginine + H2O => Urea + L Ornithine  (cytosol)
   Genes: WP_018067464.1

2. Ornithine carbamoyltransferase, EC 2.1.3.3
   Carbamoyl phosphate + L Ornithine <=> L-Citrulline + H+ + Phosphate  (cytosol)
   Genes: WP_018064367.1

3. Dihydroxy acid dehydratase  2 3 dihydroxy 3 methylpentanoate
   (R)-2,3-Dihydroxy-3-methylpentanoate => H2O + R 2 Oxo 3 methylpentanoate  (cytosol)
   Genes: WP_018067172.1

4. Isoleucine dehydrogenase, EC 1.4.1.20, 1.4.1.9
   H2O + L-Isoleucine + Nicotinamide adenine dinucleotide <=> H+ + Nicotinamide adenine dinucleotide - reduced + Ammonium + R 2 Oxo 3 methylpentanoate  (cytosol)

5. Imidazoleglycerol phosphate dehydratase, EC 4.2.1.19
   D-erythro-1-(Imidazol-4-yl)glycerol 3-phosphate + H+ => H2O + 3-(Imidazol-4-yl)-2-oxopropyl phosphate  (cytosol)
   Genes: WP_018064899.1

6. Histidinol phosphate transaminase, EC 2.6.1.9
   L-Glutamate + 3-(Imidazol-4-yl)-2-oxopropyl phosphate => 2-Oxoglutarate + H+ + L-Histidinol phosphate  (cytosol)
   Genes: WP_018063854.1

7. Methylmalonate semialdehyde dehydrogenase  acylating
   Coenzyme A + Nicotinamide adenine dinucleotide + S Methylmalonate semialdehyde => CO2 + Nicotinamide adenine dinucleotide - reduced + Propanoyl-CoA  (cytosol)

8. 5 deoxyribos 5 ylhomocysteinase, EC 4.4.1.21
   H2O + S-Ribosyl-L-homocysteine => L-Homocysteine + D-Ribose  (cytosol)